Organism: Solanum tuberosum
Source: MapMan bin assignment (Mercator4 v7, UniTato)

Genes assigned to this bin (1):
- Soltu.DM.01G035720

MapMan bin: Cell wall organisation > cellulose > cellulose synthase complex (CSC) > CSC trafficking > regulatory protein *(PATROL1)
Identifier: 21.1.1.3.2
Parent bin: Cell wall organisation > cellulose > cellulose synthase complex (CSC) > CSC trafficking
